beta-Alanine metabolism - Halarcobacter ebronensis
KEGG pathway hebr00410
Organism: Halarcobacter ebronensis (Prokaryotes > Bacteria > Campylobacterota > Halarcobacter)
Derived from the reference map by orthology, which does not show that the pathway is active here.
Class: Metabolism > Metabolism of other amino acids

## Reactions
- beta-Alanine <=> 3-Oxopropanoate. beta-Alanine + 2-Oxoglutarate <=> 3-Oxopropanoate + L-Glutamate (R00908, EC 2.6.1.19). Catalysed by 4-aminobutyrate aminotransferase / (S)-3-amino-2-methylpropionate transaminase / 5-aminovalerate transaminase: gabT (AEBR_2586).
- beta-Alanine => Pantothenate. ATP + (R)-Pantoate + beta-Alanine <=> AMP + Diphosphate + Pantothenate (R02473, EC 6.3.2.1). Catalysed by pantoate--beta-alanine ligase: panC (AEBR_2726).
- L-Aspartate => beta-Alanine. L-Aspartate <=> beta-Alanine + CO2 (R00489, EC 4.1.1.11). Catalysed by aspartate 1-decarboxylase: panD (AEBR_0632).
